Metabolic network bigg_iJN746 of Pseudomonas putida (strain ATCC 47054 / DSM 6125 / CFBP 8728 / NCIMB 11950 / KT2440): one group of reactions.

- Glutaryl-CoA synthetase (GLCOAS): glutarate + CoA + ATP => glutaryl-CoA + ADP + phosphate [cytoplasm]
- Succinyl-CoA synthetase (ADP-forming) (SUCOAS): succinyl-CoA + ADP + phosphate <=> CoA + ATP + succinate [cytoplasm]. Genes: PP_4185 and PP4186
- Phenylacetate-CoA ligase (PACCOAL): phenylacetyl-CoA + diphosphate + AMP <=> CoA + ATP + 2-phenylacetate [cytoplasm]. Genes: PP_3279
- Acetyl-CoA synthase (propionate) (ACS2): propanoate + CoA + ATP => propanoyl-CoA + diphosphate + AMP [cytoplasm]. Genes: PP_2351
- Acetyl-CoA synthetase (ACS): acetyl-CoA + diphosphate + AMP <=> CoA + ATP + acetate [cytoplasm]. Genes: PP_4487 or PP_4702
- 4-Coumarate:Coa Ligase (AMP-Forming) (4CMCOAS): CoA + ATP + (E)-4-coumarate => diphosphate + (E)-4-coumaroyl-CoA + AMP [cytoplasm]. Genes: PP_3356
- Feruloyl coenzyme A synthetase AMP forming (CAFFCOA): CoA + ATP + (E)-caffeate + 4 H(+) => diphosphate + AMP + caffeoyl-CoA [cytoplasm]. Genes: PP_3356
- Feruloyl coenzyme A synthetase AMP forming (FERULCOAS): CoA + ATP + 4 H(+) + (E)-ferulate => diphosphate + AMP + feruloyl-CoA [cytoplasm]. Genes: PP_3356

Group: Ligases: forming carbon-sulfur bonds (EC 6.2)
